# Bacillus velezensis BS-37

Carbohydrate-active enzymes of this genome, by CAZy family (locus or protein name [GenBank protein]).
Taxonomy ID: 492670
Lineage: cellular organisms; Bacteria; Bacillati; Bacillota; Bacilli; Caryophanales; Bacillaceae; Bacillus; Bacillus subtilis group; Bacillus amyloliquefaciens group
Glycoside Hydrolases (GH) in 42 proteins; GlycosylTransferases (GT) in 42 proteins; Polysaccharide Lyases (PL) in 3 proteins; Carbohydrate Esterases (CE) in 8 proteins; Auxiliary Activitys (AA) in 1 proteins; Carbohydrate-Binding Modules (CBM) in 19 proteins

GH1
  CMR26_10710 (LacG) [AWG39028.1]
  CMR26_06655 [AWG38263.1]
  CMR26_18070 [AWG40327.1]
  CMR26_15150 [AWG39823.1]
  CMR26_17795 [AWG40275.1]
GH3
  CMR26_15870 [AWG39956.1]
GH4
  CMR26_12735 [AWG39384.1]
  CMR26_18145 [AWG40340.1]
  CMR26_02395 [AWG37464.1]
GH5+CBM3
  CMR26_07555 [AWG38431.1]
GH11
  CMR26_19135 [AWG40527.1]
GH13
  CMR26_15390 [AWG39869.1]
  CMR26_12920 (TreC) [AWG39421.1]
  CMR26_01800 [AWG37376.1]
GH13+CBM26
  CMR26_15300 [AWG39852.1]
GH16
  CMR26_17930 [AWG40299.1]
GH18
  CMR26_09880 [AWG38867.1]
GH23
  CMR26_07165 [AWG38358.1]
  CMR26_11010 [AWG39081.1]
GH26
  CMR26_18055 [AWG40324.1]
GH30
  CMR26_07535 [AWG38427.1]
  CMR26_06660 [AWG38264.1]
GH32
  CMR26_00065 [AWG37054.1]
  CMR26_17165 [AWG40835.1]
  CMR26_18385 [AWG40384.1]
GH43
  CMR26_17770 [AWG40270.1]
  CMR26_03085 [AWG37591.1]
GH43+CBM6
  CMR26_07530 [AWG40765.1]
GH43+CBM91
  CMR26_07945 [AWG38499.1]
GH46
  CMR26_01075 [AWG37242.1]
GH51
  CMR26_03240 [AWG37619.1]
  CMR26_03130 [AWG37598.1]
GH53
  CMR26_10740 [AWG39034.1]
GH68
  CMR26_17170 [AWG40164.1]
GH73
  CMR26_19560 [AWG40607.1]
  CMR26_01905 [AWG37395.1]
  CMR26_06160 [AWG38175.1]
  CMR26_06940 [AWG38315.1]
GH126
  CMR26_14695 [AWG39736.1]
GH171
  CMR26_15875 [AWG39957.1]
GT1
  CMR26_07010 [AWG38328.1]
  CMR26_13915 [AWG39603.1]
  CMR26_10640 [AWG40785.1]
GT2
  CMR26_00180 [AWG37072.1]
  CMR26_18445 [AWG40394.1]
  CMR26_18415 [AWG40849.1]
  CMR26_19580 [AWG40611.1]
  CMR26_10180 [AWG38924.1]
  CMR26_13115 [AWG39459.1]
  CMR26_00170 [AWG37070.1]
  CMR26_12565 [AWG39352.1]
  CMR26_19660 [AWG40627.1]
  CMR26_00155 [AWG37067.1]
  CMR26_06530 [AWG38240.1]
  CMR26_14680 [AWG39733.1]
  CMR26_10310 [AWG38950.1]
  CMR26_13150 [AWG39465.1]
  CMR26_19535 [AWG40602.1]
GT4
  CMR26_06195 [AWG38182.1]
  CMR26_05775 (BshA) [AWG38100.1]
  CMR26_17230 [AWG40174.1]
  CMR26_00150 [AWG37066.1]
  CMR26_17245 [AWG40177.1]
  CMR26_19640 [AWG40623.1]
  CMR26_00160 [AWG37068.1]
  CMR26_19665 [AWG40628.1]
GT8
  CMR26_18195 [AWG40350.1]
GT26
  CMR26_19570 [AWG40609.1]
GT28
  CMR26_06320 [AWG38203.1]
  CMR26_09105 (MurG) [AWG38721.1]
GT51
  CMR26_01675 [AWG37355.1]
  CMR26_05845 [AWG38114.1]
  CMR26_11665 [AWG39204.1]
  CMR26_18690 [AWG40442.1]
GT119
  CMR26_18345 [AWG40376.1]
  CMR26_09110 [AWG38722.1]
  CMR26_19185 (FtsW) [AWG40536.1]
  CMR26_09295 [AWG38758.1]
GT122
  CMR26_00165 [AWG37069.1]
GTnc
  CMR26_13145 [AWG40805.1]
  CMR26_13155 [AWG39466.1]
  CMR26_18475 [AWG40400.1]
PL1
  CMR26_17810 [AWG40278.1]
  CMR26_13065 [AWG39450.1]
PL9
  CMR26_19815 [AWG40656.1]
CE4
  CMR26_08360 [AWG38579.1]
  CMR26_04045 [AWG37768.1]
  CMR26_12815 (PdaA) [AWG39400.1]
  CMR26_11915 [AWG39253.1]
  CMR26_15990 (PdaB) [AWG39967.1]
CE7
  CMR26_15235 [AWG39839.1]
CE9
  CMR26_19920 (NagA) [AWG40677.1]
CE14
  CMR26_05770 (Bshb1) [AWG38099.1]
AA10
  CMR26_07840 [AWG38485.1]
CBM50
  CMR26_06970 [AWG38321.1]
  CMR26_10350 [AWG38958.1]
  CMR26_09890 [AWG38869.1]
  CMR26_09745 [AWG40781.1]
  CMR26_03585 [AWG37681.1]
  CMR26_10415 [AWG38971.1]
  CMR26_09885 [AWG38868.1]
  CMR26_05500 [AWG38047.1]
  CMR26_10550 [AWG38997.1]
CBM50+CBM50
  CMR26_07135 [AWG38352.1]
  CMR26_12020 [AWG39272.1]
CBM50+CBM50+CBM50+CBM50
  CMR26_07015 [AWG38329.1]
CBM50+CBM50+CBM50+CBM50+CBM50
  CMR26_12045 [AWG39277.1]
CBM50+CBM50+GH18
  CMR26_10130 [AWG38914.1]
  CMR26_16825 [AWG40106.1]